Thiamine diphosphate biosynthesis in Longimonas halophila

Class: Cofactor biosynthesis. Proteins placed by automatic annotation (unreviewed entries).

Sub-pathway: thiamine phosphate from 4-amino-2-methyl-5-diphosphomethylpyrimidine and 4-methyl-5-(2-phosphoethyl)-thiazole
Step 1 of 1: thiamine phosphate synthase (EC 2.5.1.3). Genes: thiE (CRI93_01785, A0A2H3NX16)
  2-[(2R,5Z)-2-carboxy-4-methylthiazol-5(2H)-ylidene]ethyl phosphate + 4-amino-2-methyl-5-(diphosphooxymethyl)pyrimidine + 2 H(+) = thiamine phosphate + CO2 + diphosphate [RHEA:47844]
  2-(2-carboxy-4-methylthiazol-5-yl)ethyl phosphate + 4-amino-2-methyl-5-(diphosphooxymethyl)pyrimidine + 2 H(+) = thiamine phosphate + CO2 + diphosphate [RHEA:47848]
  4-methyl-5-(2-phosphooxyethyl)-thiazole + 4-amino-2-methyl-5-(diphosphooxymethyl)pyrimidine + H(+) = thiamine phosphate + diphosphate [RHEA:22328]

Sub-pathway: thiamine diphosphate from thiamine phosphate
Step 1 of 1: thiamine-phosphate kinase (EC 2.7.4.16). Genes: thiL (CRI93_13245, A0A2H3NQ30)
  thiamine phosphate + ATP = thiamine diphosphate + ADP [RHEA:15913]

Not placed at a step:
Member: thiazole synthase (EC 2.8.1.10). Genes: thiG (CRI93_12020, A0A2H3NLY5)
  [ThiS sulfur-carrier protein]-C-terminal-Gly-aminoethanethioate + 2-iminoacetate + 1-deoxy-D-xylulose 5-phosphate = [ThiS sulfur-carrier protein]-C-terminal Gly-Gly + 2-[(2R,5Z)-2-carboxy-4-methylthiazol-5(2H)-ylidene]ethyl phosphate + 2 H2O + H(+) [RHEA:26297]
Member: aminopyrimidine aminohydrolase (EC 3.5.99.2). Genes: tenA (CRI93_10855, A0A2H3P5D7)
  4-amino-5-aminomethyl-2-methylpyrimidine + H2O = 4-amino-5-hydroxymethyl-2-methylpyrimidine + NH4(+) [RHEA:31799]
  thiamine + H2O = 5-(2-hydroxyethyl)-4-methylthiazole + 4-amino-5-hydroxymethyl-2-methylpyrimidine + H(+) [RHEA:17509]
Other members. Genes: thiO (CRI93_12030, A0A2H3P4W0)
